L-histidine biosynthesis in Pontibacter chinhatensis

Class: Amino-acid biosynthesis. Proteins placed by automatic annotation (unreviewed entries).

Sub-pathway: L-histidine from 5-phospho-alpha-D-ribose 1-diphosphate
Step 1 of 9: ATP phosphoribosyltransferase (EC 2.4.2.17). Genes: hisG (SAMN05421739_10123, A0A1I2LT64)
  1-(5-phospho-beta-D-ribosyl)-ATP + diphosphate = 5-phospho-alpha-D-ribose 1-diphosphate + ATP [RHEA:18473]
Step 3 of 9: phosphoribosyl-AMP cyclohydrolase (EC 3.5.4.19); phosphoribosyl-ATP diphosphatase (EC 3.6.1.31). Genes: hisI (SAMN05421739_10142, A0A1I2M145)
  1-(5-phospho-beta-D-ribosyl)-5'-AMP + H2O = 1-(5-phospho-beta-D-ribosyl)-5-[(5-phospho-beta-D-ribosylamino)methylideneamino]imidazole-4-carboxamide [RHEA:20049]
  1-(5-phospho-beta-D-ribosyl)-ATP + H2O = 1-(5-phospho-beta-D-ribosyl)-5'-AMP + diphosphate + H(+) [RHEA:22828]
Step 4 of 9: 1-(5-phosphoribosyl)-5-[(5-phosphoribosylamino)methylideneamino]imidazole-4-carboxamide isomerase (EC 5.3.1.16). Genes: hisA (SAMN05421739_10140, A0A1I2LUS3)
  1-(5-phospho-beta-D-ribosyl)-5-[(5-phospho-beta-D-ribosylamino)methylideneamino]imidazole-4-carboxamide = 5-[(5-phospho-1-deoxy-D-ribulos-1-ylimino)methylamino]-1-(5-phospho-beta-D-ribosyl)imidazole-4-carboxamide [RHEA:15469]
Step 5 of 9: imidazole glycerol-phosphate synthase (EC 4.3.2.10). Genes: hisF (SAMN05421739_10141, A0A1I2LUU6)
  5-[(5-phospho-1-deoxy-D-ribulos-1-ylimino)methylamino]-1-(5-phospho-beta-D-ribosyl)imidazole-4-carboxamide + L-glutamine = D-erythro-1-(imidazol-4-yl)glycerol 3-phosphate + 5-amino-1-(5-phospho-beta-D-ribosyl)imidazole-4-carboxamide + L-glutamate + H(+) [RHEA:24793]
Step 5 of 9: imidazole glycerol-phosphate synthase (EC 4.3.2.10); glutaminase (EC 3.5.1.2). Genes: hisH (SAMN05421739_10139, A0A1I2LUG8)
  5-[(5-phospho-1-deoxy-D-ribulos-1-ylimino)methylamino]-1-(5-phospho-beta-D-ribosyl)imidazole-4-carboxamide + L-glutamine = D-erythro-1-(imidazol-4-yl)glycerol 3-phosphate + 5-amino-1-(5-phospho-beta-D-ribosyl)imidazole-4-carboxamide + L-glutamate + H(+) [RHEA:24793]
  L-glutamine + H2O = L-glutamate + NH4(+) [RHEA:15889]
Step 6 of 9: imidazoleglycerol-phosphate dehydratase (EC 4.2.1.19); histidinol-phosphatase (EC 3.1.3.15). Genes: hisB (SAMN05421739_10126, A0A1I2LTB7)
  D-erythro-1-(imidazol-4-yl)glycerol 3-phosphate = 3-(imidazol-4-yl)-2-oxopropyl phosphate + H2O [RHEA:11040]
  L-histidinol phosphate + H2O = L-histidinol + phosphate [RHEA:14465]
Step 7 of 9: histidinol-phosphate transaminase (EC 2.6.1.9). Genes: hisC (SAMN05421739_10125, A0A1I2LVL7)
  L-histidinol phosphate + 2-oxoglutarate = 3-(imidazol-4-yl)-2-oxopropyl phosphate + L-glutamate [RHEA:23744]
Step 9 of 9: histidinol dehydrogenase (EC 1.1.1.23). Genes: hisD (SAMN05421739_10124, A0A1I2LTK4)
  L-histidinol + 2 NAD(+) + H2O = L-histidine + 2 NADH + 3 H(+) [RHEA:20641]
